alpha-Linolenic acid metabolism - Streptomyces poriferorum
KEGG pathway spof00592
Organism: Streptomyces poriferorum (Prokaryotes > Bacteria > Actinomycetota > Streptomyces)
The steps and any description are KEGG's general ones. This genome's genes are matched to them by orthology.
Class: Metabolism > Lipid metabolism

[Reactions]
  OPC8-CoA => trans-2-Enoyl-OPC8-CoA. OPC8-CoA + FAD <=> trans-2-Enoyl-OPC8-CoA + FADH2 (R07888, EC 1.3.3.6). Catalysed by acyl-CoA oxidase: P8A21_01675, P8A21_18715.
  3-Oxo-OPC8-CoA => OPC6-CoA. OPC6-CoA + Acetyl-CoA <=> CoA + 3-Oxo-OPC8-CoA (R07891, EC 2.3.1.16). Catalysed by acetyl-CoA acyltransferase: P8A21_05405, P8A21_05550, P8A21_11225, P8A21_11460, P8A21_31275.
  OPC6-CoA => trans-2-Enoyl-OPC6-CoA. OPC6-CoA + FAD <=> trans-2-Enoyl-OPC6-CoA + FADH2 (R07892, EC 1.3.3.6). Catalysed by acyl-CoA oxidase: P8A21_01675, P8A21_18715.
  3-Oxo-OPC6-CoA => OPC4-CoA. OPC4-CoA + Acetyl-CoA <=> CoA + 3-Oxo-OPC6-CoA (R07895, EC 2.3.1.16). Catalysed by acetyl-CoA acyltransferase: P8A21_05405, P8A21_05550, P8A21_11225, P8A21_11460, P8A21_31275.
  OPC4-CoA => trans-2-Enoyl-OPC4-CoA. OPC4-CoA + FAD <=> trans-2-Enoyl-OPC4-CoA + FADH2 (R07896, EC 1.3.3.6). Catalysed by acyl-CoA oxidase: P8A21_01675, P8A21_18715.
  3-Oxo-OPC4-CoA => (+)-7-Isojasmonic acid CoA. (+)-7-Isojasmonic acid CoA + Acetyl-CoA <=> CoA + 3-Oxo-OPC4-CoA (R07899, EC 2.3.1.16). Catalysed by acetyl-CoA acyltransferase: P8A21_05405, P8A21_05550, P8A21_11225, P8A21_11460, P8A21_31275.
